A KEGG organism pathway
Organism: Mycobacteroides stephanolepidis (Prokaryotes > Bacteria > Actinomycetota > Mycobacteroides)
Derived from the reference map by orthology, which does not show that the pathway is active here.

## Genes
  MSTE_00287: DNA polymerase III, epsilon subunit [K02342; EC 2.7.7.7]
  MSTE_01469: DNA polymerase III subunit epsilon [K02342; EC 2.7.7.7]
  MSTE_01909: putative DNA polymerase III epsilon subunit [K02342; EC 2.7.7.7]
  MSTE_02625: DNA-directed DNA polymerase [K02337; EC 2.7.7.7]
  dnaZX (MSTE_00267): DNA polymerase III subunit gamma/tau [K02343; EC 2.7.7.7]
  MSTE_00435: putative DNA polymerase III, delta' subunit [K02341; EC 2.7.7.7]
  MSTE_01634: putative DNA polymerase III delta subunit [K02340; EC 2.7.7.7]
  dnaN (MSTE_00002): DNA polymerase III subunit beta [K02338; EC 2.7.7.7]
  MSTE_04978: replicative DNA helicase [K02314; EC 5.6.2.3]
  dnaG (MSTE_01708): DNA primase [K02316; EC 2.7.7.101]
  MSTE_01560: single-stranded DNA-binding protein [K03111]
  MSTE_04981: single-stranded DNA-binding protein [K03111]
  MSTE_01842: putative phosphoglycerate mutase [K22316; EC 3.1.26.4, 3.1.3.73]
  rnhB (MSTE_03200): ribonuclease HII [K03470; EC 3.1.26.4]
  MSTE_02530: DNA polymerase [K02335; EC 2.7.7.7]
  ligA (MSTE_03311): DNA ligase [K01972; EC 6.5.1.2]

Name of this pathway: DNA replication - Mycobacteroides stephanolepidis
KEGG pathway mste03030
Class: Genetic Information Processing > Replication and repair

A complex network of interacting proteins and enzymes is required for DNA replication. Generally, DNA replication follows a multistep enzymatic pathway. At the DNA replication fork, a DNA helicase (DnaB or MCM complex) precedes the DNA synthetic machinery and unwinds the duplex parental DNA in cooperation with the SSB or RPA. On the leading strand, replication occurs continuously in a 5 to 3 direction, whereas on the lagging strand, DNA replication occurs discontinuously by synthesis and joining of short Okazaki fragments. In prokaryotes, the leading strand replication apparatus consists of a DNA polymerase (pol III core), a sliding clamp (beta), and a clamp loader (gamma delta complex). The DNA primase (DnaG) is needed to form RNA primers. Normally, during replication of the lagging-strand DNA template, an RNA primer is removed either by an RNase H or by the 5 to 3 exonuclease activity of DNA pol I, and the DNA ligase joins the Okazaki fragments. In eukaryotes, three DNA polymerases (alpha, delta, and epsilon) have been identified. DNA primase forms a permanent complex with DNA polymerase alpha. PCNA and RFC function as a clamp and a clamp loader. FEN 1 and RNase H1 remove the RNA from the Okazaki fragments and DNA ligase I joins the DNA.
